RNA processing > RNA modification > acetylation > tRNA/rRNA cytidine acetyltransferase
Digitaria exilis, MapMan bin assignment (PLAZA 5.0)

Identifier: 16.5.9.1
Parent bin: RNA processing > RNA modification > acetylation

Genes assigned to this bin (2):
- Dexi3A01G0015400
- Dexi3B01G0015650
